One subsystem of 16bestgem Fistulifera solaris, a genome-scale metabolic model of Fistulifera solaris: 5 reactions and 34 genes.

- L-isoleucine + 2-oxoglutarate <=> L-glutamate + (3S)-3-methyl-2-oxopentanoate in the cytosol. branched-chain amino acid aminotransferase, encoded by (FisN_12Hh339 and FisN_12Lh339) or (FisN_11Hh347 and FisN_11Lh347) or (FisN_5Lh102 and FisN_5Hh102) or (FisN_1Lh304 and FisN_1Hh304).
- (3S)-3-methyl-2-oxopentanoate + NAD+ + CoA <=> (2S)-2-methylbutanoyl-CoA + NADH + CO2 in the cytosol. (S)-3-methyl-2-oxopentanoate dehydrogenase (acylating), encoded by (FisN_30Hh027 and FisN_30Lh027) or (FisN_2Lh226 and FisN_2Hh226) or (FisN_22Lh145) or (FisN_14Hh092) or (FisN_22Hh145) or (FisN_14Lh092).
- (2S)-2-methylbutanoyl-CoA + an oxidized electron-transfer flavoprotein + H+ <=> (E)-2-methylcrotonoyl-CoA + a reduced electron-transfer flavoprotein in the cytosol. short/branched chain acyl-CoA dehydrogenase, encoded by (FisN_16Hh187 and FisN_16Lh187) or (FisN_17Hh138 and FisN_17Lh138).
- (2S,3S)-3-hydroxy-2-methylbutanoyl-CoA <=> (E)-2-methylcrotonoyl-CoA + H2O in the cytosol. tiglyl-CoA hydratase, encoded by (FisN_6Lh156 and FisN_6Hh156) or (FisN_1Hh222 and FisN_1Lh222) or (FisN_15Hu278) or (FisN_2HuN04).
- 2-methylacetoacetyl-CoA + CoA <=> propanoyl-CoA + acetyl-CoA in the cytosol. acetyl-CoA acyltransferase 2, encoded by (FisN_26Lh168 and FisN_26Hh168) or (FisN_21Hh275 and FisN_21Lh275) or (FisN_20Hh178 and FisN_20Lh178) or (FisN_10Lh167 and FisN_10Hh167).

Subsystem: L-isoleucine degradation I